Pathway: Phosphonate and phosphinate metabolism - Azospirillum oryzae
KEGG pathway aoz00440
Organism: Azospirillum oryzae (Prokaryotes > Bacteria > Alphaproteobacteria > Azospirillum)
Projected from a reference pathway through KEGG orthologs, so not all of it need apply to this organism.
Only part of this genome's gene assignments is listed here.
Class: Metabolism > Metabolism of other amino acids

Natural products containing carbon-phosphorous bonds, so-called C-P compounds, are derivatives of phosphonate and phosphinate with substitution of alkyl group for hydrogen of phosphorus-hydrogen bonds. C-P compounds have been found in many organisms, but only protists and bacteria, mostly Actinobacteria, have biosynthetic capacity. A common reaction in the biosynthetic pathway is C-P bond forming reaction from phosphoenolpyruvate (PEP) to phosphonopyruvate (PnPy) catalyzed by PEP phosphomutase. 2-Aminoethylphosphonate (AEP) is the most abundant C-P compound in the natural world. AEP derivatives include phosphonoprotein, phosphonoglycan, and phosphonolipid. Other known C-P compounds are bioactive substances used in medicine (antibiotics) and agriculture (herbicide) such as fosfomycin, FR-33289, rhizocticin, and bialaphos.

## Reactions
alpha-D-Ribose 1,2-cyclic phosphate 5-phosphate => D-Ribose 1,5-bisphosphate. alpha-D-Ribose 1,2-cyclic phosphate 5-phosphate + H2O <=> D-Ribose 1,5-bisphosphate (R10205, EC 3.1.4.55). Catalysed by phosphoribosyl 1,2-cyclic phosphate phosphodiesterase: HUE56_15410.
